A KEGG organism pathway
Organism: Sulfurospirillum deleyianum (Prokaryotes > Bacteria > Campylobacterota > Sulfurospirillum)
Projected from a reference pathway through KEGG orthologs, so not all of it need apply to this organism.

## Reactions
  L-Tyrosine <=> 3-(4-Hydroxyphenyl)pyruvate. L-Tyrosine + 2-Oxoglutarate <=> 3-(4-Hydroxyphenyl)pyruvate + L-Glutamate (R00734, EC 2.6.1.1, 2.6.1.9). Catalysed by aspartate aminotransferase: Sdel_1291; histidinol-phosphate aminotransferase: Sdel_0217.
  Prephenate => 3-(4-Hydroxyphenyl)pyruvate. Prephenate + NAD+ <=> 3-(4-Hydroxyphenyl)pyruvate + CO2 + NADH + H+ (R01728, EC 1.3.1.12). Catalysed by prephenate dehydrogenase: Sdel_0230.

Name of this pathway: Novobiocin biosynthesis - Sulfurospirillum deleyianum
KEGG pathway sdl00401
Class: Metabolism > Biosynthesis of other secondary metabolites
